Chromatin organisation > post-translational histone modification > histone arginine methylation > TDRD3-TOP3B methyl-arginine reader complex > reader component TDRD3
Amborella trichopoda, MapMan bin assignment (PLAZA 5.0)

Identifier: 12.3.4.3.1
Parent bin: Chromatin organisation > post-translational histone modification > histone arginine methylation > TDRD3-TOP3B methyl-arginine reader complex

Genes assigned to this bin (1):
- ATR0815G047
